A KEGG organism pathway
Organism: Pectobacterium parmentieri RNS 08-42-1A (Prokaryotes > Bacteria > Enterobacteria > Pectobacterium)
The steps and any description are KEGG's general ones. This genome's genes are matched to them by orthology.

[Reaction sequence 1]
(1) D-Glucose 1-phosphate => dTDP-glucose. dTTP + D-Glucose 1-phosphate <=> Diphosphate + dTDP-glucose (R02328, EC 2.7.7.24). Catalysed by glucose-1-phosphate thymidylyltransferase: A8F97_03585.
(2) dTDP-glucose => dTDP-4-oxo-6-deoxy-D-glucose. dTDP-glucose <=> dTDP-4-oxo-6-deoxy-D-glucose + H2O (R06513, EC 4.2.1.46). Catalysed by dTDP-glucose 4,6-dehydratase: A8F97_20490.
(3) dTDP-4-oxo-6-deoxy-D-glucose <=> dTDP-4-dehydro-beta-L-rhamnose (R06514, EC 5.1.3.13). Catalysed by dTDP-4-dehydrorhamnose 3,5-epimerase: A8F97_03580.
(4) dTDP-4-dehydro-beta-L-rhamnose => dTDP-L-rhamnose. dTDP-L-rhamnose + NADP+ <=> dTDP-4-dehydro-beta-L-rhamnose + NADPH + H+ (R02777, EC 1.1.1.133). Catalysed by dTDP-4-dehydrorhamnose reductase: A8F97_03575.

The pathway described above: Polyketide sugar unit biosynthesis - Pectobacterium parmentieri RNS 08-42-1A
KEGG pathway ppar00523
Class: Metabolism > Metabolism of terpenoids and polyketides

[Modules complete in this genome]
* dTDP-L-Rha biosynthesis, Glc-1P => dTDP-L-Rha (M00793)
